AGORA2 Bacteroides vulgatus PC510: Glyoxylate and dicarboxylate metabolism
Organism: Bacteroides vulgatus PC510
10 reactions and 15 genes.

1. 2-Hydroxy-3-oxoadipate glyoxylate-lyase (carboxylating)
   2-Hydroxy-3-oxoadipate + CO2 <=> 2-Oxoglutarate + glyoxylate + H+  (cytosol)
   Genes: CUU_RS14875

2. 3-Ethylmalate glyoxylate-lyase (CoA-butanoylating)
   3-Ethylmalate + CoA + H+ <=> Butanoyl-CoA + glyoxylate + H2O  (cytosol)
   Genes: WP_005839407.1

3. Glyoxylate Oxidase
   glyoxylate + H2O + NAD+ => 2 H+ + NADH + oxalate(2-)  (cytosol)
   Genes: WP_005842808.1

4. Glycolate dehydrogenase (NAD), EC 1.1.1.26
   glyoxylate + H+ + NADH => glycolate + NAD+  (cytosol)
   Genes: (CUU_RS09695 and CUU_RS09695) or CUU_RS09695 or WP_032938304.1

5. Glycolate Dehydrogenase (NADP), EC 1.1.1.79
   glyoxylate + H+ + NADPH => glycolate + NADP+  (cytosol)
   Genes: CUU_RS09695 and CUU_RS09695

6. Glycolaldehyde Dehydrogenase, EC 1.2.1.21
   glycolaldehyde + H2O + NAD+ => glycolate + 2 H+ + NADH  (cytosol)
   Genes: CUU_RS10090

7. Glycoaldehyde:CO2 ligase, EC 4.1.1.40
   CO2 + glycolaldehyde => H+ + 3-hydroxypyruvate  (cytosol)
   Genes: CUU_RS17545

8. Glycerate Kinase, EC 2.7.1.165, 2.7.1.31
   ATP + D-glycerate => D-Glycerate 2-phosphate + ADP + H+  (cytosol)
   Genes: CUU_RS06265

9. lacaldehyde reductase (S-propane-1,2-diol forming), EC 1.1.1.77
   H+ + (S)-lactaldehyde + NADH <=> (S)-propane-1,2-diol + NAD+  (cytosol)
   Genes: (WP_005849825.1 or CUU_RS18430) or (WP_005849825.1 or CUU_RS18430)

10. Phosphoglycolate Phosphatase, EC 3.1.3.18
   2-phosphonatoglycolate(3-) + H2O => glycolate + phosphate  (cytosol)
   Genes: CUU_RS05165 or CUU_RS03495 or WP_005845417.1 or WP_005845889.1 or WP_005845042.1